# HSP90B1
Organism: Callithrix jacchus

Receptors in cell-cell communication lists:
1. LRP1: listed by ConnectomeDB2025; inferred from the human pair; PMID 11248808, 11290339
2. LY96: listed by ConnectomeDB2025; inferred from the human pair; PMID 11912201
3. SCARF1: listed by ConnectomeDB2025; inferred from the human pair; PMID 15371419
4. TLR2: listed by ConnectomeDB2025; inferred from the human pair; PMID 11912201
5. TLR4: listed by ConnectomeDB2025; inferred from the human pair; PMID 11912201